Pathway: Ribosome - Macaca mulatta (rhesus monkey)
KEGG pathway mcc03010
Organism: Macaca mulatta (rhesus monkey) (Eukaryotes > Animals > Mammals > Primates)
The steps and any description are KEGG's general ones. This genome's genes are matched to them by orthology.
Class: Genetic Information Processing > Translation

Genes:
- 109910387: RNA, 18S ribosomal [K01979]
- 114674609: 5S ribosomal RNA [K01981]
- 114675633: 5S ribosomal RNA [K01981]
- 114674534: 28S ribosomal RNA [K01982]
- 109910386: RNA, 5.8S ribosomal [K01986]
- 114673268: 5.8S ribosomal RNA [K01986]
- MRPL1 (699164): 39S ribosomal protein L1, mitochondrial [K02863]
- MRPL10 (695136): 39S ribosomal protein L10, mitochondrial [K02864]
- RPL10A (718783): 60S ribosomal protein L10a [K02865]
- 106993579: 60S ribosomal protein L10-like [K02866]
- 106995394: 60S ribosomal protein L10-like [K02866]
- 106999723: 60S ribosomal protein L10-like [K02866]
- 694799: 60S ribosomal protein L10-like [K02866]
- RPL10 (700795): 60S ribosomal protein L10 [K02866]
- RPL10L (702986): 60S ribosomal protein L10-like [K02866]
- 706793: 60S ribosomal protein L10-like [K02866]
- 707414: 60S ribosomal protein L10 [K02866]
- 709376: 60S ribosomal protein L10-like [K02866]
- MRPL11 (714094): 39S ribosomal protein L11, mitochondrial [K02867]
- RPL11 (106996912): 60S ribosomal protein L11 [K02868]
- 705400: LOW QUALITY PROTEIN: 60S ribosomal protein L11-like [K02868]
- RPL12 (707504): 60S ribosomal protein L12 [K02870]
- 720019: 60S ribosomal protein L12 [K02870]
- MRPL13 (702994): 39S ribosomal protein L13, mitochondrial [K02871]
- RPL13A (574314): 60S ribosomal protein L13a [K02872]
- 698713: 60S ribosomal protein L13a-like [K02872]
- 700008: 60S ribosomal protein L13a-like [K02872]
- RPL13 (700603): 60S ribosomal protein L13 [K02873]
- MRPL14 (701827): 39S ribosomal protein L14, mitochondrial isoform X1 [K02874]
- 114669857: 60S ribosomal protein L14 [K02875]
- RPL14 (718244): 60S ribosomal protein L14 isoform X1 [K02875]
- MRPL15 (694274): 39S ribosomal protein L15, mitochondrial [K02876]
- RPL15 (701255): 60S ribosomal protein L15 [K02877]
- MRPL16 (698831): 39S ribosomal protein L16, mitochondrial [K02878]
- MRPL17 (697086): 39S ribosomal protein L17, mitochondrial [K02879]
- RPL17 (698967): 60S ribosomal protein L17 [K02880]
- 702723: 60S ribosomal protein L17 [K02880]
- 704083: 60S ribosomal protein L17 [K02880]
- MRPL18 (702629): 39S ribosomal protein L18, mitochondrial [K02881]
- RPL18A (114674035): 60S ribosomal protein L18a [K02882]
- 700872: 60S ribosomal protein L18a-like [K02882]
- 717246: 60S ribosomal protein L18a-like [K02882]
- RPL18A (719242): 60S ribosomal protein L18a isoform X2 [K02882]
- 704394: 60S ribosomal protein L18 [K02883]
- RPL18 (718136): 60S ribosomal protein L18 [K02883]
- MRPL19 (711081): 39S ribosomal protein L19, mitochondrial [K02884]
- RPL19 (695987): 60S ribosomal protein L19 [K02885]
- 701156: LOW QUALITY PROTEIN: 60S ribosomal protein L19 [K02885]
- MRPL2 (698483): 39S ribosomal protein L2, mitochondrial [K02886]
- MRPL20 (701533): 39S ribosomal protein L20, mitochondrial [K02887]
- MRPL21 (114672219): 39S ribosomal protein L21, mitochondrial [K02888]
- RPL21 (710306): 60S ribosomal protein L21 isoform X1 [K02889]
- 711174: 60S ribosomal protein L21 [K02889]
- 712987: 60S ribosomal protein L21 [K02889]
- MRPL22 (714920): 39S ribosomal protein L22, mitochondrial [K02890]
- RPL22L1 (695815): 60S ribosomal protein L22-like 1 isoform X1 [K02891]
- RPL22 (703050): 60S ribosomal protein L22 [K02891]
- 703794: 60S ribosomal protein L22 [K02891]
- MRPL23 (704210): 39S ribosomal protein L23, mitochondrial [K02892]
- 704012: 60S ribosomal protein L23a-like [K02893]
- 706606: 60S ribosomal protein L23a [K02893]
- RPL23A (710490): 60S ribosomal protein L23a [K02893]
- 718737: 60S ribosomal protein L23a [K02893]
- RPL23 (694719): 60S ribosomal protein L23 [K02894]
- MRPL24 (106992264): 39S ribosomal protein L24, mitochondrial [K02895]
- MRPL24 (718640): mitochondrial ribosomal protein L24 [K02895]
- RSL24D1 (697612): probable ribosome biogenesis protein RLP24 [K02896]
- RPL24 (702381): 60S ribosomal protein L24 [K02896]
- 696134: 60S ribosomal protein L26 [K02898]
- 696785: 60S ribosomal protein L26 [K02898]
- RPL26L1 (703230): 60S ribosomal protein L26-like 1 [K02898]
- RPL26 (717378): 60S ribosomal protein L26 [K02898]
- MRPL27 (702151): 39S ribosomal protein L27, mitochondrial [K02899]
- 698197: 60S ribosomal protein L27a-like [K02900]
- RPL27A (708863): 60S ribosomal protein L27a [K02900]
- RPL27 (712352): 60S ribosomal protein L27 [K02901]
- MRPL28 (695310): 39S ribosomal protein L28, mitochondrial [K02902]
- RPL28 (700345): 60S ribosomal protein L28 [K02903]
- 106998794: 60S ribosomal protein L29-like [K02905]
- 107000483: 60S ribosomal protein L29-like [K02905]
- RPL29 (698602): ribosomal protein L29 [K02905]
- 704510: 60S ribosomal protein L29-like [K02905]
- 708074: 60S ribosomal protein L29-like [K02905]
- 716320: 60S ribosomal protein L29-like [K02905]
- MRPL3 (717891): 39S ribosomal protein L3, mitochondrial [K02906]
- MRPL30 (713711): 39S ribosomal protein L30, mitochondrial [K02907]
- 114677736: 60S ribosomal protein L30-like [K02908]
- RPL30 (703120): 60S ribosomal protein L30 [K02908]
- RPL31 (710744): 60S ribosomal protein L31 [K02910]
- 714171: 60S ribosomal protein L31 [K02910]
- MRPL32 (701820): 39S ribosomal protein L32, mitochondrial [K02911]
- RPL32 (694196): 60S ribosomal protein L32 [K02912]
- 699375: 60S ribosomal protein L32 [K02912]
- 100430397: 39S ribosomal protein L33, mitochondrial [K02913]
- MRPL33 (702783): 39S ribosomal protein L33, mitochondrial [K02913]
- MRPL34 (719004): 39S ribosomal protein L34, mitochondrial [K02914]
- RPL34 (696636): 60S ribosomal protein L34 [K02915]
- 702677: 60S ribosomal protein L34 [K02915]
- 704365: 60S ribosomal protein L34 [K02915]
- MRPL35 (717628): 39S ribosomal protein L35, mitochondrial [K02916]
- RPL35A (714858): 60S ribosomal protein L35a [K02917]
- RPL35 (693604): 60S ribosomal protein L35 [K02918]
- MRPL36 (100430880): 39S ribosomal protein L36, mitochondrial [K02919]
- RPL36 (700150): 60S ribosomal protein L36 [K02920]
- 719244: 60S ribosomal protein L36-like [K02920]
- RPL37A (106992289): 60S ribosomal protein L37a [K02921]
- 114678167: 60S ribosomal protein L37a-like [K02921]
- RPL37A (696415): 60S ribosomal protein L37a [K02921]
- 114671097: 60S ribosomal protein L37 [K02922]
- 114674108: 60S ribosomal protein L37-like [K02922]
- RPL37 (695667): 60S ribosomal protein L37 [K02922]
- 703853: 60S ribosomal protein L37 [K02922]
- RPL38 (701508): 60S ribosomal protein L38 [K02923]
- 100423295: putative 60S ribosomal protein L39-like 5 [K02924]
- 100423364: putative 60S ribosomal protein L39-like 5 [K02924]
- 100423661: 60S ribosomal protein L39 [K02924]
- RPL39 (100426446): ribosomal protein L39 [K02924]
- 106997918: 60S ribosomal protein L39 [K02924]
- 106999480: 60S ribosomal protein L39 [K02924]
- 107000401: 60S ribosomal protein L39 [K02924]
- 107000809: 60S ribosomal protein L39 [K02924]
- RPL3L (693424): 60S ribosomal protein L3-like isoform X2 [K02925]
- 693573: 60S ribosomal protein L3 [K02925]
- RPL3 (707176): 60S ribosomal protein L3 [K02925]
- 709201: 60S ribosomal protein L3-like [K02925]
- MRPL4 (715100): 39S ribosomal protein L4, mitochondrial isoform X1 [K02926]
- 704498: ubiquitin [K02927]
- 708161: ubiquitin-like isoform X2 [K02927]
- UBA52 (720243): ubiquitin-60S ribosomal protein L40 [K02927]
- RPL41 (708858): 60S ribosomal protein L41 [K02928]
- 106994132: 60S ribosomal protein L36a-like [K02929]
- 700425: 60S ribosomal protein L36a-like [K02929]
- RPL36A (703365): 60S ribosomal protein L36a [K02929]
- 703648: 60S ribosomal protein L36a [K02929]
- 703919: 60S ribosomal protein L36a-like [K02929]
- 705067: 60S ribosomal protein L36a-like [K02929]
- 706181: 60S ribosomal protein L36a-like [K02929]
- RPL36AL (706548): 60S ribosomal protein L36a-like [K02929]
- 708644: 60S ribosomal protein L36a-like [K02929]
- 709650: 60S ribosomal protein L36a-like [K02929]
- 713497: 60S ribosomal protein L36a-like [K02929]
- RPL4 (710590): 60S ribosomal protein L4 [K02930]
- 106998156: LOW QUALITY PROTEIN: 60S ribosomal protein L5-like [K02932]
- RPL5 (706896): 60S ribosomal protein L5 isoform X1 [K02932]
- 710287: 60S ribosomal protein L6-like [K02934]
- RPL6 (712133): 60S ribosomal protein L6 [K02934]
- MRPL12 (714438): 39S ribosomal protein L12, mitochondrial [K02935]
- 704062: 60S ribosomal protein L7a-like [K02936]
- RPL7A (722215): 60S ribosomal protein L7a [K02936]
- RPL7 (698049): 60S ribosomal protein L7 [K02937]
- 701250: 60S ribosomal protein L7 [K02937]
- RPL8 (708535): 60S ribosomal protein L8 [K02938]
- MRPL9 (711235): 39S ribosomal protein L9, mitochondrial [K02939]
- RPL9 (699362): 60S ribosomal protein L9 [K02940]
- 706496: 60S ribosomal protein L9 [K02940]
- 716530: 60S ribosomal protein L9-like [K02940]
- RPLP0 (574363): 60S acidic ribosomal protein P0 [K02941]
- RPLP1 (695442): 60S acidic ribosomal protein P1 [K02942]
- 713991: 60S acidic ribosomal protein P1 [K02942]
- RPLP2 (700698): 60S acidic ribosomal protein P2 [K02943]
- MRPS10 (695892): 28S ribosomal protein S10, mitochondrial isoform X1 [K02946]
- 717349: 28S ribosomal protein S10, mitochondrial [K02946]
- 100430766: 40S ribosomal protein S10-like [K02947]
- 114670541: 40S ribosomal protein S10-like [K02947]
- 708539: 40S ribosomal protein S10 [K02947]
- RPS10 (718606): 40S ribosomal protein S10 [K02947]
- MRPS11 (697743): 28S ribosomal protein S11, mitochondrial [K02948]
- 106994001: 40S ribosomal protein S11-like [K02949]
- 114675582: 40S ribosomal protein S11-like [K02949]
- 706532: 40S ribosomal protein S11-like [K02949]
- RPS11 (718844): 40S ribosomal protein S11 [K02949]
- MRPS12 (695196): 28S ribosomal protein S12, mitochondrial [K02950]
- 706087: 40S ribosomal protein S12 [K02951]
- RPS12 (708419): 40S ribosomal protein S12 [K02951]
- 711318: 40S ribosomal protein S12-like [K02951]
- 694712: 40S ribosomal protein S13-like [K02953]
- RPS13 (697513): 40S ribosomal protein S13 [K02953]
- MRPS14 (708475): 28S ribosomal protein S14, mitochondrial [K02954]
- RPS14 (710901): 40S ribosomal protein S14 [K02955]
- MRPS15 (713412): 28S ribosomal protein S15, mitochondrial [K02956]
- RPS15A (106994970): 40S ribosomal protein S15a [K02957]
- 114670812: 40S ribosomal protein S15a [K02957]
- 721996: 40S ribosomal protein S15a-like [K02957]
- 100425632: 40S ribosomal protein S15-like [K02958]
- RPS15 (707241): 40S ribosomal protein S15 [K02958]
- MRPS16 (707384): 28S ribosomal protein S16, mitochondrial [K02959]
- 114676316: LOW QUALITY PROTEIN: 40S ribosomal protein S16 [K02960]
- RPS16 (697219): 40S ribosomal protein S16 [K02960]
- MRPS17 (703678): 28S ribosomal protein S17, mitochondrial [K02961]
- 705988: 28S ribosomal protein S17, mitochondrial [K02961]
- RPS17 (100425105): 40S ribosomal protein S17 [K02962]
- 114673092: 40S ribosomal protein S17 [K02962]
- 695895: 40S ribosomal protein S17-like [K02962]
- 697548: 40S ribosomal protein S17-like [K02962]
- MRPS18A (701465): 28S ribosomal protein S18a, mitochondrial [K02963]
- MRPS18C (707257): 28S ribosomal protein S18c, mitochondrial [K02963]
- 106998255: 40S ribosomal protein S18-like [K02964]
- RPS18 (706414): 40S ribosomal protein S18 [K02964]
- 717289: 40S ribosomal protein S18 [K02964]
- RPS19 (706281): 40S ribosomal protein S19 [K02966]
- MRPS2 (712048): 28S ribosomal protein S2, mitochondrial [K02967]
- 695327: 40S ribosomal protein S20 [K02969]
- RPS20 (695790): 40S ribosomal protein S20 [K02969]
- MRPS21 (706805): 28S ribosomal protein S21, mitochondrial [K02970]
- RPS21 (699565): 40S ribosomal protein S21 isoform X1 [K02971]
- 693947: 40S ribosomal protein S23 [K02973]
- RPS23 (711914): 40S ribosomal protein S23 [K02973]
- 705596: 40S ribosomal protein S24 [K02974]
- RPS24 (708965): 40S ribosomal protein S24 [K02974]
- 695218: 40S ribosomal protein S25 [K02975]
- RPS25 (702593): 40S ribosomal protein S25 [K02975]
- 106999718: 40S ribosomal protein S26-like [K02976]
- 699166: 40S ribosomal protein S26-like [K02976]
- 702760: 40S ribosomal protein S26-like [K02976]
- RPS26 (711319): 40S ribosomal protein S26 [K02976]
- RPS27A (106992282): ubiquitin-40S ribosomal protein S27a [K02977]
- RPS27A (718909): 40S ribosomal protein S27a [K02977]
- 100423207: 40S ribosomal protein S27-like [K02978]
- 100425072: 40S ribosomal protein S27-like [K02978]
- 100427254: 40S ribosomal protein S27-like [K02978]
- 100427696: 40S ribosomal protein S27-like [K02978]
- 100428069: 40S ribosomal protein S27-like [K02978]
- RPS27 (106992521): 40S ribosomal protein S27 isoform X1 [K02978]
- 106997304: 40S ribosomal protein S27-like [K02978]
- 106999080: 40S ribosomal protein S27-like [K02978]
- 694967: 40S ribosomal protein S27-like [K02978]
- 696068: 40S ribosomal protein S27-like [K02978]
- 704267: 40S ribosomal protein S27-like [K02978]
- RPS27L (705483): 40S ribosomal protein S27-like [K02978]
- 712160: 40S ribosomal protein S27-like [K02978]
- 712267: 40S ribosomal protein S27-like [K02978]
- 719289: 40S ribosomal protein S27-like [K02978]
- RPS28 (707133): 40S ribosomal protein S28 [K02979]
- 693820: 40S ribosomal protein S29 [K02980]
- RPS29 (704016): 40S ribosomal protein S29 [K02980]
- 106996191: 40S ribosomal protein S2 [K02981]
- RPS2 (693615): 40S ribosomal protein S2 [K02981]
- 707090: 40S ribosomal protein S2-like [K02981]
- FAU (716761): ubiquitin-like protein fubi and ribosomal protein S30 [K02983]
- 703455: 40S ribosomal protein S3a [K02984]
- RPS3 (695748): 40S ribosomal protein S3 [K02985]
- RPS4Y1 (100270700): 40S ribosomal protein S4, Y isoform 1 [K02987]
- RPS4Y2 (100270701): 40S ribosomal protein S4, Y isoform 2 [K02987]
- 694067: 40S ribosomal protein S4, X isoform-like [K02987]
- RPS4X (699397): 40S ribosomal protein S4, X isoform [K02987]
- 702514: 40S ribosomal protein S4, X isoform-like [K02987]
- 717838: 40S ribosomal protein S4-like [K02987]
- MRPS5 (705267): 28S ribosomal protein S5, mitochondrial [K02988]
- RPS5 (711259): 40S ribosomal protein S5 [K02989]
- RPS6 (712274): 40S ribosomal protein S6 [K02991]
- MRPS7 (701800): 28S ribosomal protein S7, mitochondrial [K02992]
- RPS7 (721900): 40S ribosomal protein S7 [K02993]
- RPS8 (703957): 40S ribosomal protein S8 [K02995]
- MRPS9 (712968): 28S ribosomal protein S9, mitochondrial [K02996]
- RPS9 (694053): 40S ribosomal protein S9 [K02997]
- 100427278: 40S ribosomal protein SA-like [K02998]
- 106996346: 40S ribosomal protein SA-like [K02998]
- 107000151: 40S ribosomal protein SA-like [K02998]
- 114677128: 40S ribosomal protein SA-like [K02998]
- RPSA (693293): 40S ribosomal protein SA [K02998]
- 697065: 40S ribosomal protein SA-like [K02998]
- 698792: 40S ribosomal protein SA-like [K02998]
- 701691: 40S ribosomal protein SA-like [K02998]
- 708140: 40S ribosomal protein SA-like [K02998]
- 710477: 40S ribosomal protein SA-like [K02998]
- 720748: 40S ribosomal protein SA-like [K02998]
- RACK1 (708526): receptor of activated protein C kinase 1 [K14753]
- MRPL58 (700207): peptidyl-tRNA hydrolase ICT1, mitochondrial [K15033; EC 3.1.1.29]
- 706710: peptidyl-tRNA hydrolase ICT1, mitochondrial [K15033; EC 3.1.1.29]
- MRPS18B (713694): 28S ribosomal protein S18b, mitochondrial [K16174]
- AURKAIP1 (706329): aurora kinase A-interacting protein [K16830]
- MRPS22 (715845): 28S ribosomal protein S22, mitochondrial isoform X1 [K17401]
- MRPS23 (708818): 28S ribosomal protein S23, mitochondrial [K17402]
- MRPS24 (700722): 28S ribosomal protein S24, mitochondrial [K17403]
- MRPS25 (703261): 28S ribosomal protein S25, mitochondrial [K17404]
- MRPS26 (717038): 28S ribosomal protein S26, mitochondrial [K17405]
- MRPS27 (701585): 28S ribosomal protein S27, mitochondrial isoform X1 [K17406]
- MRPS28 (699755): 28S ribosomal protein S28, mitochondrial [K17407]
- DAP3 (719314): 28S ribosomal protein S29, mitochondrial isoform X1 [K17408]
- MRPS30 (701699): 39S ribosomal protein S30, mitochondrial [K17409]
- MRPS31 (700149): 28S ribosomal protein S31, mitochondrial isoform X1 [K17410]
- 100429589: LOW QUALITY PROTEIN: 28S ribosomal protein S33, mitochondrial-like [K17411]
- MRPS33 (693681): 28S ribosomal protein S33, mitochondrial [K17411]
- MRPS34 (702487): 28S ribosomal protein S34, mitochondrial [K17412]
- MRPS35 (710109): 28S ribosomal protein S35, mitochondrial [K17413]
- KGD4 (704287): 28S ribosomal protein S36, mitochondrial [K17414]
- MRPL37 (715168): 39S ribosomal protein L37, mitochondrial isoform X1 [K17418]
- MRPL38 (704973): 39S ribosomal protein L38, mitochondrial [K17419]
- MRPL39 (708631): 39S ribosomal protein L39, mitochondrial isoform X5 [K17420]
- MRPL40 (711629): 39S ribosomal protein L40, mitochondrial [K17421]
- MRPL41 (702768): 39S ribosomal protein L41, mitochondrial [K17422]
- MRPL42 (715676): 39S ribosomal protein L42, mitochondrial [K17423]
- MRPL43 (711038): 39S ribosomal protein L43, mitochondrial [K17424]
- MRPL44 (677716): 39S ribosomal protein L44, mitochondrial [K17425; EC 3.1.26.-]
- MRPL45 (693528): 39S ribosomal protein L45, mitochondrial [K17426]
- MRPL46 (697872): 39S ribosomal protein L46, mitochondrial [K17427]
- MRPL47 (709030): 39S ribosomal protein L47, mitochondrial [K17428]
- MRPL48 (718240): 39S ribosomal protein L48, mitochondrial isoform X1 [K17429]
- 695949: 39S ribosomal protein L49, mitochondrial-like [K17430]
- MRPL49 (716796): 39S ribosomal protein L49, mitochondrial [K17430]
- MRPL50 (713923): 39S ribosomal protein L50, mitochondrial [K17431]
- MRPL51 (713036): 39S ribosomal protein L51, mitochondrial [K17432]
- MRPL52 (712367): 39S ribosomal protein L52, mitochondrial precursor [K17433]
- MRPL53 (709302): 39S ribosomal protein L53, mitochondrial [K17434]
- MRPL54 (713878): 39S ribosomal protein L54, mitochondrial [K17435]
- MRPL55 (695962): 39S ribosomal protein L55, mitochondrial [K17436]
- PTCD3 (697081): pentatricopeptide repeat domain-containing protein 3 (small subunit ribosomal protein S39) [K17659]
